Target: Tuba1c
Organism: Mus musculus (translated from human by orthology)
Identifier: P68373
Protein name: Tubulin alpha-1C chain

Regulation collected from pathway and interaction resources:
1. Prkca acts on Tuba1c [PhosphoSite, iPTMnet; PMID 19406749, 24574051]
2. Atat1 (Alpha-tubulin N-acetyltransferase 1) activates Tuba1c [SIGNOR; PMID 29703898]
3. Map3k3 (Mitogen-activated protein kinase kinase kinase 3) acts on Tuba1c [PhosphoPoint, SPIKE; PMID 14743216]
4. Numa1 (Nuclear mitotic apparatus protein 1) activates Tuba1c [SIGNOR; PMID 11956313]
5. Ttl (Tubulin--tyrosine ligase) inhibits Tuba1c [SIGNOR; PMID 22020298]
6. Signalling regulators without a cited paper, each activates Tuba1c: Esr1 [Wang]
7. Ar (Androgen receptor) regulates transcription of Tuba1c [HTRIdb; PMID 20610535]
8. Acetylation at Lys40 by Atat1 [SIGNOR; PMID 29703898]
9. Phosphorylation at Ser158 by Prkca [PhosphoSite]
10. Phosphorylation at Ser165 by Prkca [PhosphoSite]